Organism: Cyanidioschyzon merolae
Source: MapMan bin assignment (Mercator4 X4, Ensembl Plants 39)

Genes assigned to this bin (1):
- CYME_CMH154C (20S core proteasome subunit beta 1)

MapMan bin: Protein degradation > 26S proteasome > 20S core protease > beta-type subunits > beta type-1 component
Identifier: 19.2.1.2.1
Parent bin: Protein degradation > 26S proteasome > 20S core protease > beta-type subunits
